EMBL GEMs Desulfovibrio vulgaris str Miyazaki F: Transport, Outer Membrane
Organism: Desulfovibrio vulgaris str Miyazaki F
15 reactions and 4 genes.
The model file names no subsystems; reactions are grouped by the subsystem or pathway that their identifiers have in BiGG, VMH, KEGG or MetaCyc, so a group may be only a fragment of its pathway.

- 3-Methylbutanoic acid [extracellular space] <=> 3-Methylbutanoic acid [periplasm]. 3-methylbutanoic acid transport via diffusion (extracellular to periplasm), encoded by WP_012611374.1.
- Arsenate [extracellular space] <=> Arsenate [periplasm]. Arsenate transporter (extracellular to periplasm), encoded by WP_012611374.1.
- Benzoate [extracellular space] <=> Benzoate [periplasm]. Benzoate transport via diffusion (extracellular to periplasm), encoded by WP_012611374.1.
- Chromate [extracellular space] <=> Chromate [periplasm]. Cromate transport via diffusion (extracellular to periplasm), encoded by WP_012611374.1.
- Guanine [extracellular space] <=> Guanine [periplasm]. Guanine transport via diffusion (extracellular to periplasm), encoded by WP_012611374.1.
- Hexadecanoate (n-C16:0) [extracellular space] => Hexadecanoate (n-C16:0) [periplasm]. Hexadecanoate transport via facilitated irreversible diffusion (extracellular to periplasm), encoded by WP_012611234.1 or WP_012613359.1 or WP_015946335.1.
- Hexadecenoate (n-C16:1) [extracellular space] => Hexadecenoate (n-C16:1) [periplasm]. Hexadecenoate transport via facilitated irreversible diffusion (extracellular to periplasm), encoded by WP_012611234.1 or WP_012613359.1 or WP_015946335.1.
- 4-Hydroxyphenylacetate [extracellular space] <=> 4-Hydroxyphenylacetate [periplasm]. 4-hydroxyphenylacetate transport via diffusion (extracellular to periplasm), no gene assigned.
- KDO(2)-lipid IV(A) [periplasm] => KDO(2)-lipid IV(A) [extracellular space]. KDO(2)-lipid IV A transport via vector (periplasm to extracellular), no gene assigned.
- Octadecanoate (n-C18:0) [extracellular space] => Octadecanoate (n-C18:0) [periplasm]. Octadecanoate transport via facilitated irreversible diffusion (extracellular to periplasm), encoded by WP_012611234.1 or WP_012613359.1 or WP_015946335.1.
- Octadecenoate (n-C18:1) [extracellular space] => Octadecenoate (n-C18:1) [periplasm]. Octadecenoate (n-C18:1) transport via facilitated irreversible diffusion (extracellular to periplasm), encoded by WP_012611234.1 or WP_012613359.1 or WP_015946335.1.
- 1-Propanol [extracellular space] <=> 1-Propanol [periplasm]. Propanol transport via diffusion (extracellular to periplasm), encoded by WP_012611374.1.
- Toluene [extracellular space] <=> Toluene [periplasm]. Toluene  outer membrane porin transport, encoded by WP_012611374.1 or WP_012613359.1.
- Tetradecanoate (n-C14:0) [extracellular space] => Tetradecanoate (n-C14:0) [periplasm]. Tetradecanoate transport via facilitated irreversible diffusion (extracellular to periplasm), encoded by WP_012611234.1 or WP_012613359.1 or WP_015946335.1.
- Tetradecenoate (n-C14:1) [extracellular space] => Tetradecenoate (n-C14:1) [periplasm]. Tetradecenoate transport via facilitated irreversible diffusion (extracellular to periplasm), encoded by WP_012611234.1 or WP_012613359.1 or WP_015946335.1.

Genes: WP_012611374.1, WP_012611234.1, WP_012613359.1, WP_015946335.1